# Vesicle trafficking > endocytic trafficking > ESCRT-mediated sorting > ESCRT-I complex > component VPS23

Organism: Actinidia chinensis
Source: MapMan bin assignment (PLAZA 5.0)

Genes assigned to this bin (1):
- Actinidia01694

Identifier: 22.4.1.1.1
Parent bin: Vesicle trafficking > endocytic trafficking > ESCRT-mediated sorting > ESCRT-I complex
